Focal adhesion - Nanorana parkeri (Xizang Plateau frog)
KEGG pathway npr04510
Organism: Nanorana parkeri (Xizang Plateau frog) (Eukaryotes > Animals > Amphibians > Anura)
The steps and any description are KEGG's general ones. This genome's genes are matched to them by orthology.
Class: Cellular Processes > Cellular community - eukaryotes

Cell-matrix adhesions play essential roles in important biological processes including cell motility, cell proliferation, cell differentiation, regulation of gene expression and cell survival. At the cell-extracellular matrix contact points, specialized structures are formed and termed focal adhesions, where bundles of actin filaments are anchored to transmembrane receptors of the integrin family through a multi-molecular complex of junctional plaque proteins. Some of the constituents of focal adhesions participate in the structural link between membrane receptors and the actin cytoskeleton, while others are signalling molecules, including different protein kinases and phosphatases, their substrates, and various adapter proteins. Integrin signaling is dependent upon the non-receptor tyrosine kinase activities of the FAK and src proteins as well as the adaptor protein functions of FAK, src and Shc to initiate downstream signaling events. These signalling events culminate in reorganization of the actin cytoskeleton; a prerequisite for changes in cell shape and motility, and gene expression. Similar morphological alterations and modulation of gene expression are initiated by the binding of growth factors to their respective receptors, emphasizing the considerable crosstalk between adhesion- and growth factor-mediated signalling.

## Interactions and regulation (reference wiring, genes placed by orthology)
* VWF group (VWF, THBS1, THBS2, THBS3, THBS4, LAMC1, LAMB1, LAMA1, LAMA2, FN1, COL1A1, COL1A2, COL2A1, COL4A1, COL4A2, COL4A6, COL4A5, COL6A1, COL6A3, COL6A6, COL6A2, COL9A3, COL9A1, COL9A2, LAMA5, LAMA3, LAMB2, LAMB3, LAMC2, CHAD, RELN, VTN, TNXB, TNC, 108796348 [THBS2S], 108792064 [COL6A], 108797114 [LAMA4], 108804386 [LAMB2], 108802173 [LAMB4], 108803213 [LAMB4], 108795226 [RELN], 108786287 [TN], 108786298 [TN]) activates the complex of ITGB1 group (ITGB1, ITGB3, ITGB4, ITGB5, ITGB6, ITGB7, ITGB8) + ITGA1 group (ITGA1, ITGA2, ITGA3, ITGA4, ITGA5, ITGA6, ITGAV, ITGA7, ITGA8, ITGA9, ITGA10, ITGA11, 108785975 [ITGA2B], 108785976 [ITGA2B], 108800102 [ITGA9]).
* FLNA/FLNB binds the complex of ITGB1 group + ITGA1 group.
* ZYX binds ACTN1/ACTN4 and ACTG1/108799803 [ACTB_G1].
* ACTN1/ACTN4 binds the complex of ITGB1 group + ITGA1 group.
* EMP2 binds ITGB1 group.
* ITGB1 group binds CAV1 group (CAV1, CAV2, CAV3, 108784481 [CAV2], 108784486 [CAV3]) and PRKCB/PRKCG.
* ITGB1 group activates SRC and PTK2.
* CAV1 group activates FYN.
* FYN activates SHC1 group (SHC1, SHC2, SHC3, SHC4) by phosphorylation.
* SHC1 group activates GRB2.
* GRB2 activates SOS1/SOS2.
* SOS1/SOS2 activates HRAS.
* HRAS activates PIK3CA group (PIK3CA, PIK3CB, PIK3CD, PIK3R2, PIK3R1, 108802963 [PIK3R1_2_3]) and 108787573 [RAF1].
* PIK3CA group is linked to ILK, PDPK1, AKT1/AKT2 and VAV3/VAV1/VAV2 via Phosphatidylinositol-3,4,5-trisphosphate.
* PDPK1 phosphorylates AKT1/AKT2.
* AKT1/AKT2 inhibits GSK3B by phosphorylation.
* GSK3B inhibits CTNNB1 by phosphorylation.
* CTNNB1 induces expression of CCND1/CCND2/108793412 [CCND1].
* ILK binds PXN.
* ILK phosphorylates AKT1/AKT2.
* PXN binds the complex of ITGB1 group + ITGA1 group, VCL and PARVB/PARVG/PARVA.
* PXN acts indirectly on ACTG1/108799803 [ACTB_G1].
* PARVB/PARVG/PARVA binds the complex of ITGB1 group + ITGA1 group, ILK and ACTG1/108799803 [ACTB_G1].
* VCL binds ACTN1/ACTN4, TLN2/108803051 [TLN] and ACTG1/108799803 [ACTB_G1].
* TLN2/108803051 [TLN] binds the complex of ITGB1 group + ITGA1 group.
* VAV3/VAV1/VAV2 activates RAC1/RAC2/RAC3.
* RAC1/RAC2/RAC3 activates PAK2 group (PAK2, PAK4, PAK5, PAK6, 108796965 [PAK3]).
* RAC1/RAC2/RAC3 acts indirectly on MAPK10/108794648 [JNK] (phosphorylation).
* RAC1/RAC2/RAC3 indirectly activates ACTG1/108799803 [ACTB_G1].
* PAK2 group phosphorylates 108787573 [RAF1] and MAP2K1.
* PAK2 group inhibits MYLK4/MYLK3/108785969 [MYLK] by phosphorylation.
* MYLK4/MYLK3/108785969 [MYLK] activates MYL2 group (MYL2, MYL7, MYL9, MYL10, 108784895 [MYL12], 108803796 [MYLPF]) by phosphorylation.
* MYL2 group activates ACTG1/108799803 [ACTB_G1].
* 108787573 [RAF1] phosphorylates MAP2K1.
* 108787573 [RAF1] inhibits BAD by phosphorylation.
* MAP2K1 phosphorylates MAPK1.
* MAP2K1 inhibits BAD by phosphorylation.
* MAPK1 phosphorylates ELK1 and BCL2.
* ELK1 induces expression of CCND1/CCND2/108793412 [CCND1] and XIAP/108786933 [BIRC2_3].
* MAPK10/108794648 [JNK] phosphorylates JUN.
* JUN induces expression of CCND1/CCND2/108793412 [CCND1].
* PRKCB/PRKCG activates PTK2 by phosphorylation.
* PTK2 activates PIK3CA group and GRB2.
* PTK2 phosphorylates SRC, RASGRF1 and BCAR1.
* PTK2 activates SHC1 group and PXN by phosphorylation.
* PTK2 acts indirectly on CAPN2/108786661 [CAPN2].
* RASGRF1 activates 108789229 [RHOA]/108790560 [RHOA].
* 108789229 [RHOA]/108790560 [RHOA] activates DIAPH1, ROCK1/ROCK2 and PIP5K1B/PIP5K1C/PIP5K1A.
* ROCK1/ROCK2 phosphorylates MYL2 group.
* ROCK1/ROCK2 inhibits PPP1CB group (PPP1CB, PPP1CC, PPP1R12A, 108796512 [PPP1C], 108794189 [PPP1R12A]) by phosphorylation.
* PPP1CB group inhibits MYL2 group by dephosphorylation.
* DIAPH1 acts indirectly on ACTG1/108799803 [ACTB_G1].
* PIP5K1B/PIP5K1C/PIP5K1A is linked to VCL and ACTG1/108799803 [ACTB_G1] via 1-Phosphatidyl-D-myo-inositol 4,5-bisphosphate.
* SRC phosphorylates ARHGAP35/ARHGAP5.
* ARHGAP35/ARHGAP5 inhibits 108789229 [RHOA]/108790560 [RHOA].
* CAPN2/108786661 [CAPN2] inhibits TLN2/108803051 [TLN].
* BCAR1 activates CRK/CRKL.
* CRK/CRKL activates DOCK1, RAPGEF1 and PXN.
* RAPGEF1 activates RAP1A/RAP1B.
* RAP1A/RAP1B activates MAPK10/108794648 [JNK] and BRAF.
* BRAF phosphorylates MAP2K1.
* DOCK1 activates RAC1/RAC2/RAC3.
* PTEN inhibits PTK2 by dephosphorylation.
* PTEN inhibits Phosphatidylinositol-3,4,5-trisphosphate by dephosphorylation.
* Phosphatidylinositol-3,4,5-trisphosphate activates ILK, PDPK1 and AKT1/AKT2.
* CDC42 activates PAK2 group.
* CDC42 indirectly activates ACTG1/108799803 [ACTB_G1] and RAC1/RAC2/RAC3.
* EGF group (EGF, PDGFA, PDGFB, VEGFB, VEGFA, VEGFD, VEGFC, PDGFC, IGF1, HGF) activates PDGFRA group (PDGFRA, ERBB2, IGF1R, PDGFRB, FLT1, FLT4, KDR, MET, 108799381 [EGFR], 108799518 [EGFR], 108791089 [FLT1]).
* PDGFRA group activates SHC1 group, PTK2 and PIK3CA group.
* EMP1 binds PDGFRA group.

## Genes
* RAC2 (108783678): ras-related C3 botulinum toxin substrate 2 [K07860]
* COL1A1 (108784001): collagen alpha-1(I) chain [K06236]
* ITGA3 (108784022): integrin alpha-3 [K06482]
* TLN2 (108784056): talin-2 [K06271]
* MAP2K1 (108784101): dual specificity mitogen-activated protein kinase kinase 1 [K04368; EC 2.7.12.2]
* ITGA11 (108784111): integrin alpha-11 [K06587]
* 108784481: caveolin 2 [K12958]
* 108784486: caveolin 3 [K12959]
* PARVB (108784597): beta-parvin [K06275]
* PARVG (108784605): gamma-parvin [K06275]
* LAMA1 (108784886): laminin subunit alpha-1 [K05637]
* 108784895: myosin regulatory light chain RLC-A [K12757]
* ZYX (108784897): zyxin [K06273]
* ARHGAP5 (108785059): LOW QUALITY PROTEIN: rho GTPase-activating protein 5 [K13709]
* FLT4 (108785383): vascular endothelial growth factor receptor 3 [K05097; EC 2.7.10.1]
* CCND1 (108785450): G1/S-specific cyclin-D1 [K04503]
* PIK3CA (108785765): phosphatidylinositol 4,5-bisphosphate 3-kinase catalytic subunit alpha isoform [K00922; EC 2.7.1.153]
* PDGFRB (108785807): platelet-derived growth factor receptor beta [K05089; EC 2.7.10.1]
* 108785969: myosin-light-chain kinase [K00907; EC 2.7.11.18]
* 108785975: integrin alpha-IIb-like [K06476]
* 108785976: integrin alpha-IIb-like [K06476]
* PARVA (108785978): alpha-parvin isoform X1 [K06275]
* CAV3 (108786026): caveolin-3 [K12959]
* 108786287: tenascin-N-like [K06252]
* 108786298: tenascin-R-like [K06252]
* PPP1CB (108786345): serine/threonine-protein phosphatase PP1-beta catalytic subunit [K06269; EC 3.1.3.16]
* PIP5K1B (108786375): phosphatidylinositol 4-phosphate 5-kinase type-1 beta [K00889; EC 2.7.1.68]
* TNXB (108786512): tenascin-X [K06252]
* 108786661: calpain-2 [K03853; EC 3.4.22.53]
* HRAS (108786689): GTPase HRas [K02833]
* ITGB7 (108786823): integrin beta-7 [K06590]
* LAMA2 (108786894): laminin subunit alpha-2 [K05637]
* 108786933: putative inhibitor of apoptosis [K16060]
* CAPN2 (108787073): calpain-2 catalytic subunit isoform X1 [K03853; EC 3.4.22.53]
* AKT1 (108787157): RAC-alpha serine/threonine-protein kinase [K04456; EC 2.7.11.1]
* MYLK4 (108787381): myosin light chain kinase family member 4 [K00907; EC 2.7.11.18]
* COL4A1 (108787443): collagen alpha-1(IV) chain [K06237]
* COL4A2 (108787444): collagen alpha-2(IV) chain [K06237]
* IGF1R (108787513): insulin-like growth factor 1 receptor [K05087; EC 2.7.10.1]
* VTN (108787538): vitronectin [K06251]
* 108787573: RAF proto-oncogene serine/threonine-protein kinase [K04366; EC 2.7.11.1]
* MYL9 (108787984): myosin regulatory light polypeptide 9 [K12755]
* SRC (108787987): proto-oncogene tyrosine-protein kinase Src isoform X1 [K05704; EC 2.7.10.2]
* ITGA9 (108788067): integrin alpha-9 [K06585]
* JUN (108788164): transcription factor AP-1 [K04448]
* CCND2 (108788361): G1/S-specific cyclin-D2 [K10151]
* PPP1CC (108788527): serine/threonine-protein phosphatase PP1-gamma catalytic subunit [K06269; EC 3.1.3.16]
* MYL2 (108788538): myosin regulatory light chain 2, ventricular/cardiac muscle isoform [K10351]
* ROCK2 (108788599): rho-associated protein kinase 2 isoform X1 [K17388; EC 2.7.11.39]
* CAV2 (108788741): caveolin-2 [K12958]
* XIAP (108788768): E3 ubiquitin-protein ligase XIAP [K04725; EC 2.3.2.27]
* COL4A6 (108788810): collagen alpha-6(IV) chain [K06237]
* COL4A5 (108788813): collagen alpha-5(IV) chain isoform X1 [K06237]
* COL6A1 (108788853): collagen alpha-1(VI) chain isoform X1 [K06238]
* PTEN (108788861): phosphatidylinositol 3,4,5-trisphosphate 3-phosphatase and dual-specificity protein phosphatase PTEN [K01110; EC 3.1.3.16, 3.1.3.48, 3.1.3.67]
* SOS1 (108788949): son of sevenless homolog 1 [K03099]
* MET (108788984): hepatocyte growth factor receptor [K05099; EC 2.7.10.1]
* CAV1 (108788996): caveolin-1 [K06278]
* PIK3R2 (108789013): phosphatidylinositol 3-kinase regulatory subunit beta [K02649]
* 108789229: transforming protein RhoA [K04513]
* PAK6 (108789294): serine/threonine-protein kinase PAK 6 [K05735; EC 2.7.11.1]
* ITGA4 (108789472): integrin alpha-4 [K06483]
* COL9A3 (108789516): collagen alpha-3(IX) chain [K08131]
* IGF1 (108789614): insulin-like growth factor I [K05459]
* PDGFC (108789641): platelet-derived growth factor C [K05450]
* RAP1A (108789680): ras-related protein Rap-1A [K04353]
* COL6A3 (108789838): collagen alpha-3(VI) chain [K06238]
* FN1 (108789839): fibronectin isoform X1 [K05717]
* THBS2 (108789855): thrombospondin-2 [K04659]
* LAMA5 (108789987): laminin subunit alpha-5 [K06240]
* FYN (108790091): tyrosine-protein kinase Fyn isoform X1 [K05703; EC 2.7.10.2]
* PAK2 (108790159): serine/threonine-protein kinase PAK 2 [K04410; EC 2.7.11.1]
* RELN (108790212): LOW QUALITY PROTEIN: reelin [K06249; EC 3.4.21.-]
* SHC2 (108790334): SHC-transforming protein 2 [K17447]
* FLNA (108790450): filamin-A isoform X1 [K04437]
* COL1A2 (108790501): collagen alpha-2(I) chain [K06236]
* 108790560: rho-related GTP-binding protein RhoA-D isoform X1 [K04513]
* CTNNB1 (108790738): catenin beta-1 isoform X1 [K02105]
* DOCK1 (108790880): dedicator of cytokinesis protein 1 [K13708]
* RASGRF1 (108791003): ras-specific guanine nucleotide-releasing factor 1 [K04349]
* 108791089: FMS-like tyrosine kinase 1 [K05096; EC 2.7.10.1]
* ITGB4 (108791154): integrin beta-4 isoform X1 [K06525]
* GRB2 (108791159): growth factor receptor-bound protein 2 isoform X1 [K04364]
* ITGB5 (108791265): LOW QUALITY PROTEIN: integrin beta-5 [K06588]
* RAC3 (108791334): ras-related C3 botulinum toxin substrate 3 [K07861]
* PRKCB (108791355): protein kinase C beta type isoform X1 [K19662; EC 2.7.11.13]
* FLNB (108791862): filamin-B isoform X1 [K27392]
* VWF (108792025): von Willebrand factor [K03900]
* VAV3 (108792057): guanine nucleotide exchange factor VAV3 [K05730]
* 108792064: collagen alpha-6(VI) chain-like [K06238]
* LAMB3 (108792087): laminin subunit beta-3 [K06244]
* SHC4 (108792188): SHC-transforming protein 4 [K17449]
* VEGFD (108792318): vascular endothelial growth factor D [K05449]
* ITGB1 (108792462): integrin beta-1 [K05719]
* SHC3 (108792509): LOW QUALITY PROTEIN: SHC-transforming protein 3 [K17448]
* VEGFC (108792718): vascular endothelial growth factor C [K05449]
* HGF (108792728): hepatocyte growth factor [K05460]
* ERBB2 (108792756): receptor tyrosine-protein kinase erbB-2 [K05083; EC 2.7.10.1]
* PTK2 (108792768): focal adhesion kinase 1 isoform X1 [K05725; EC 2.7.10.2]
* ITGA1 (108792940): integrin alpha-1 [K06480]
* BRAF (108793029): serine/threonine-protein kinase B-raf [K04365; EC 2.7.11.1]
* 108793412: G1/S-specific cyclin-D1 [K04503]
* VAV1 (108793527): proto-oncogene vav [K05730]
* BCL2 (108793666): apoptosis regulator Bcl-2 [K02161]
* COL9A1 (108793880): collagen alpha-1(IX) chain [K08131]
* AKT2 (108794095): RAC-beta serine/threonine-protein kinase [K04456; EC 2.7.11.1]
* ACTN1 (108794113): alpha-actinin-1 isoform X1 [K05699]
* BAD (108794161): bcl2-associated agonist of cell death [K02158]
* 108794189: protein phosphatase 1 regulatory subunit 12A [K06270]
* VEGFB (108794236): vascular endothelial growth factor B [K05448]
* EMP1 (108794300): LOW QUALITY PROTEIN: epithelial membrane protein 1 [K26255]
* PIP5K1C (108794327): phosphatidylinositol 4-phosphate 5-kinase type-1 gamma [K00889; EC 2.7.1.68]
* ITGAV (108794469): integrin alpha-V isoform X1 [K06487]
* RAC1 (108794473): ras-related C3 botulinum toxin substrate 1 [K04392]
* 108794648: mitogen-activated protein kinase 8/9/10 (c-Jun N-terminal kinase) [K04440; EC 2.7.11.24]
* PDPK1 (108794718): 3-phosphoinositide-dependent protein kinase 1 [K06276; EC 2.7.11.1]
* THBS3 (108794774): thrombospondin-3 [K04659]
* MAPK1 (108794889): mitogen-activated protein kinase 1 [K04371; EC 2.7.11.24]
* SOS2 (108795074): son of sevenless homolog 2 isoform X1 [K03099]
* ITGA8 (108795077): integrin alpha-8 [K06584]
* SHC1 (108795195): SHC-transforming protein 1 [K06279]
* PIP5K1A (108795209): phosphatidylinositol 4-phosphate 5-kinase type-1 alpha [K00889; EC 2.7.1.68]
* 108795226: reelin [K06249; EC 3.4.21.-]
* RAPGEF1 (108795307): rap guanine nucleotide exchange factor 1 isoform X1 [K06277]
* LAMA3 (108795478): laminin subunit alpha-3 [K06240]
* PAK5 (108795532): serine/threonine-protein kinase PAK 7 isoform X1 [K05736; EC 2.7.11.1]
* COL6A6 (108795802): collagen alpha-6(VI) chain [K06238]
* MYL7 (108796071): myosin regulatory light chain 2, atrial isoform [K12754]
* FLT1 (108796337): vascular endothelial growth factor receptor 1 [K05096; EC 2.7.10.1]
* 108796348: cartilage oligomeric matrix protein-like [K04659]
* CHAD (108796401): chondroadherin [K06248]
* ITGA7 (108796489): integrin alpha-7 [K06583]
* 108796512: serine/threonine-protein phosphatase alpha-2 isoform-like [K06269; EC 3.1.3.16]
* BCAR1 (108796559): breast cancer anti-estrogen resistance protein 1 [K05726]
* PIK3CB (108796670): phosphatidylinositol 4,5-bisphosphate 3-kinase catalytic subunit beta isoform isoform X1 [K00922; EC 2.7.1.153]
* ACTG1 (108796718): actin, cytoplasmic 2 [K05692]
* THBS1 (108796832): thrombospondin-1 [K16857]
* 108796965: p21-activated kinase 3 [K05733; EC 2.7.11.1]
* 108797114: laminin, alpha 4 [K06241]
* ROCK1 (108797185): rho-associated protein kinase 1 [K04514; EC 2.7.11.39]
* ITGA5 (108797346): integrin alpha-5 [K06484]
* CDC42 (108797397): cell division control protein 42 homolog isoform X1 [K04393]
* ITGB3 (108797421): integrin beta-3 [K06493]
* PRKCG (108797498): protein kinase C gamma type isoform X1 [K19663; EC 2.7.11.13]
* THBS4 (108797516): thrombospondin-4 [K04659]
* PIK3R1 (108797628): phosphatidylinositol 3-kinase regulatory subunit alpha isoform X1 [K02649]
* VCL (108797655): vinculin isoform X1 [K05700]
* EGF (108798307): pro-epidermal growth factor [K04357]
* ITGA10 (108798333): integrin alpha-10 [K06586]
* PIK3CD (108798423): phosphatidylinositol 4,5-bisphosphate 3-kinase catalytic subunit delta isoform [K00922; EC 2.7.1.153]
* PDGFB (108798502): platelet-derived growth factor subunit B [K17386]
* DIAPH1 (108798735): protein diaphanous homolog 1 [K05740]
* 108799381: epidermal growth factor receptor-like [K04361; EC 2.7.10.1]
* 108799518: epidermal growth factor receptor-like [K04361; EC 2.7.10.1]
* ITGB6 (108799786): integrin beta-6 [K06589]
* PPP1R12A (108799788): protein phosphatase 1 regulatory subunit 12A [K06270]
* 108799803: actin, cytoplasmic 1 [K05692]
* ILK (108799886): integrin-linked protein kinase [K06272; EC 2.7.11.1]
* ITGA2 (108799979): LOW QUALITY PROTEIN: integrin alpha-2 [K06481]
* PXN (108800100): paxillin [K05760]
* 108800102: integrin alpha 9 [K06585]
* COL2A1 (108800103): collagen alpha-1(II) chain [K19719]
* VEGFA (108800210): vascular endothelial growth factor A [K05448]
* ITGA6 (108800541): integrin alpha-6 [K06485]
* PDGFA (108800714): platelet-derived growth factor subunit A isoform X1 [K04359]
* EMP2 (108801035): epithelial membrane protein 2 [K26256]
* GSK3B (108801162): glycogen synthase kinase-3 beta [K03083; EC 2.7.11.26]
* ELK1 (108801239): ETS domain-containing protein Elk-1 isoform X1 [K04375]
* CRK (108801710): adapter molecule crk isoform X1 [K04438]
* MYL10 (108801753): myosin regulatory light chain 10 [K12756]
* COL6A2 (108801821): collagen alpha-2(VI) chain isoform X1 [K06238]
* VAV2 (108802048): guanine nucleotide exchange factor VAV2 [K05730]
* 108802173: laminin, beta 4 [K06245]
* CRKL (108802369): crk-like protein isoform X1 [K04438]
* LAMB1 (108802662): laminin subunit beta-1 [K05636]
* 108802963: phosphoinositide-3-kinase regulatory subunit alpha/beta/delta [K02649]
* MYLK3 (108802964): myosin light chain kinase 3 [K00907; EC 2.7.11.18]
* 108803051: talin-1-like [K06271]
* 108803213: laminin, beta 4 [K06245]
* LAMC1 (108803355): laminin subunit gamma-1 [K05635]
* LAMC2 (108803366): laminin subunit gamma-2 [K06246]
* ARHGAP35 (108803391): rho GTPase-activating protein 35 [K05732]
* 108803796: LOW QUALITY PROTEIN: myosin regulatory light chain 2, skeletal muscle isoform-like [K12758]
* KDR (108803904): vascular endothelial growth factor receptor 2 [K05098; EC 2.7.10.1]
* PDGFRA (108804111): platelet-derived growth factor receptor alpha isoform X1 [K04363; EC 2.7.10.1]
* 108804386: laminin, beta 2 [K06243]
* LAMB2 (108804387): laminin subunit beta-2 [K06243]
* MAPK10 (108804455): mitogen-activated protein kinase 10 isoform X1 [K04440; EC 2.7.11.24]
* ITGB8 (108804525): integrin beta-8 [K06591]
* RAP1B (108804561): ras-related protein Rap-1b [K07836]
* COL9A2 (108804851): collagen alpha-2(IX) chain [K08131]
* PAK4 (108804973): serine/threonine-protein kinase PAK 4 isoform X1 [K05734; EC 2.7.11.1]
* ACTN4 (108804987): alpha-actinin-4 isoform X1 [K05699]
* TNC (108805020): tenascin [K06252]

## Compounds on the reference map, across all species
1-Phosphatidyl-D-myo-inositol 4,5-bisphosphate; Phosphatidylinositol-3,4,5-trisphosphate

## Related pathways
* MAPK signaling pathway; Cytokine-cytokine receptor interaction; Phosphatidylinositol signaling system; Cell cycle; Wnt signaling pathway; ECM-receptor interaction; Regulation of actin cytoskeleton
